Organism: Mus musculus (translated from human by orthology)

Regulation collected from pathway and interaction resources:
E2f4 (Transcription factor E2F4) regulates transcription of [this gene product] [HTRIdb; PMID 17531812]

Target: Znf628
Identifier: Q8CJ78
Protein name: Zinc finger protein 628